Gut microbiome atlas model msp_0472: Riboflavin metabolism
Organism: unclassified Clostridiales Family XIII. Incertae Sedis (metagenomic species pangenome msp_0472)
9 reactions.
The model file names no subsystems; reactions are grouped by the subsystem or pathway that their identifiers have in BiGG, VMH, KEGG or MetaCyc, so a group may be only a fragment of its pathway.

1. GTP 7,8-8,9-dihydrolase (pyrophosphate-forming), EC 3.5.4.25
   3 H2O + GTP => PPi + Formate + H+ + 2,5-Diamino-6-(5'-phosphoribosylamino)-4-pyrimidineone  (cytosol)

2. 2,5-Diamino-6-hydroxy-4-(5-phosphoribosylamino)-pyrimidine, EC 3.5.4.26
   H2O + H+ + 2,5-Diamino-6-(5'-phosphoribosylamino)-4-pyrimidineone => NH3 + 5-Amino-6--5-phosphoribosylaminouracil  (cytosol)

3. 5-amino-6-(5-phosphoribitylamino)uracil:NADP+ 1'-oxidoreductase, EC 1.1.1.193
   NADPH + H+ + 5-Amino-6--5-phosphoribosylaminouracil => NADP + 5-Amino-6--5-phosphoribitylaminouracil  (cytosol)

4. pyrimidine phosphatase, EC 3.1.3.-
   H2O + 5-Amino-6--5-phosphoribitylaminouracil => Phosphate + H+ + 4--1-D-Ribitylamino-5-aminouracil  (cytosol)

5. 6,7-Dimethyl-8-(1-D-ribityl)lumazine:6,7-dimethyl-8-(1-D-ribityl), EC 2.5.1.9
   4--1-D-Ribitylamino-5-aminouracil + 3-4-dihydroxy-2-butanone4-phosphate <=> 2 H2O + Phosphate + H+ + 6-7-Dimethyl-8--1-D-ribityllumazine  (cytosol)

6. 6,7-Dimethyl-8-(1-D-ribityl)lumazine:6,7-dimethyl-8-(1-D-ribityl), EC 2.5.1.9
   2 6-7-Dimethyl-8--1-D-ribityllumazine => Riboflavin + 4--1-D-Ribitylamino-5-aminouracil  (cytosol)

7. ATP:riboflavin 5'-phosphotransferase, EC 2.7.1.26
   ATP + Riboflavin => ADP + FMN  (cytosol)

8. ATP:FMN adenylyltransferase, EC 2.7.7.2
   ATP + FMN => PPi + FAD  (cytosol)

9. 3,4-Dihydroxy-2-butanone 4-phosphate synthase, EC 4.1.99.12
   D-Ribulose5-phosphate => Formate + H+ + 3-4-dihydroxy-2-butanone4-phosphate  (cytosol)